One subsystem of EMBL GEMs Chitinilyticum litopenaei DSM 21440, a genome-scale metabolic model of Chitinilyticum litopenaei DSM 21440: 5 reactions and 5 genes.
The model file names no subsystems; reactions are grouped by the subsystem or pathway that their identifiers have in BiGG, VMH, KEGG or MetaCyc, so a group may be only a fragment of its pathway.

1. Allantoinase, EC 3.5.2.5
   Allantoin + H2O => Allantoate + H+  (cytosol)
   Genes: WP_028454088.1

2. GLYCL 2, EC 2.1.2.10
   CO2 + 5,10-Methylenetetrahydrofolate + NADH + Ammonium => Glycine + NAD+ + 5,6,7,8-Tetrahydrofolate  (cytosol)
   Genes: WP_028455474.1

3. Carboxylic acid dissociation
   CO2 + H2O <=> Carbonic acid  (cytosol)
   Genes: WP_028456153.1

4. Nitric Oxide reductase (cytochrome b) periplasmic
   Menaquinol 8 [cytosol] + 2 Nitric oxide [periplasm] => Menaquinone 8 [cytosol] + H2O [periplasm] + Nitrous oxide [periplasm]
   Genes: WP_028454661.1

5. Ureidoglycolate hydrolase, EC 3.5.3.19
   2 H+ + H2O + (-)-Ureidoglycolate => CO2 + Glyoxylate + 2 Ammonium  (cytosol)
   Genes: WP_051304570.1

Genes: WP_028454088.1, WP_028455474.1, WP_028456153.1, WP_028454661.1, WP_051304570.1

Subsystem: Nitrogen metabolism